Pathway: Lysine degradation - Pandoraea oxalativorans
KEGG pathway pox00310
Organism: Pandoraea oxalativorans (Prokaryotes > Bacteria > Betaproteobacteria > Pandoraea)
Derived from the reference map by orthology, which does not show that the pathway is active here.
Class: Metabolism > Amino acid metabolism

[Reactions]
5-Oxopentanoate <=> Glutarate. 5-Oxopentanoate + NAD+ + H2O <=> Glutarate + NADH + H+ (R02401, EC 1.2.1.20). Catalysed by succinate-semialdehyde dehydrogenase / glutarate-semialdehyde dehydrogenase: gabD (MB84_10135), MB84_11465, gabD (MB84_22295), MB84_16985.
Glutarate => Glutaryl-CoA. Glutarate + Succinyl-CoA <=> Glutaryl-CoA + Succinate (R13035, EC 2.8.3.-). Catalysed by glutaryl-CoA transferase: MB84_20975.
Glutaryl-CoA => Crotonoyl-CoA. Glutaryl-CoA + Electron-transferring flavoprotein <=> Crotonoyl-CoA + Reduced electron-transferring flavoprotein + CO2 (R02488, EC 1.3.8.6). Catalysed by glutaryl-CoA dehydrogenase: MB84_22675.
Crotonoyl-CoA => (S)-3-Hydroxybutanoyl-CoA. (S)-3-Hydroxybutanoyl-CoA <=> Crotonoyl-CoA + H2O (R03026, EC 4.2.1.17). Catalysed by enoyl-CoA hydratase: MB84_01765.
Acetoacetyl-CoA => Acetyl-CoA. 2 Acetyl-CoA <=> CoA + Acetoacetyl-CoA (R00238, EC 2.3.1.9). Catalysed by acetyl-CoA C-acetyltransferase: MB84_06670, MB84_23450, MB84_18770, MB84_18795, MB84_18470.
Delta1-Piperideine-2-carboxylate => L-Pipecolate. L-Pipecolate + NADP+ <=> Delta1-Piperideine-2-carboxylate + NADPH + H+ (R02203, EC 1.5.1.1). Catalysed by 1-piperideine-2-carboxylate/1-pyrroline-2-carboxylate reductase [NAD(P)H]: MB84_04495.
L-2-Aminoadipate 6-semialdehyde <=> L-2-Aminoadipate (R13037). Catalysed by L-aminoadipate-semialdehyde dehydrogenase: MB84_07760.
[Dihydrolipoyllysine-residue succinyltransferase] S-glutaryldihydrolipoyllysine => Glutaryl-CoA. Glutaryl-CoA + Enzyme N6-(dihydrolipoyl)lysine <=> CoA + [Dihydrolipoyllysine-residue succinyltransferase] S-glutaryldihydrolipoyllysine (R02571, EC 2.3.1.61). Catalysed by 2-oxoglutarate dehydrogenase E2 component (dihydrolipoamide succinyltransferase): MB84_18980.
Enzyme N6-(dihydrolipoyl)lysine => Enzyme N6-(lipoyl)lysine. Enzyme N6-(dihydrolipoyl)lysine + NAD+ <=> Enzyme N6-(lipoyl)lysine + NADH + H+ (R07618, EC 1.8.1.4). Catalysed by dihydrolipoyl dehydrogenase: MB84_18975, MB84_14265.
(S)-5-Amino-3-oxohexanoic acid => Acetoacetate + L-3-Aminobutyryl-CoA. (S)-5-Amino-3-oxohexanoic acid + Acetyl-CoA <=> L-3-Aminobutyryl-CoA + Acetoacetate (R10564, EC 2.3.1.247). Catalysed by 3-keto-5-aminohexanoate cleavage enzyme: MB84_17620.
D-Lysine <=> 6-Amino-2-oxohexanoate. D-Lysine + 2-Oxo acid <=> 6-Amino-2-oxohexanoate + D-Amino acid (R02851, EC 2.6.1.21). Catalysed by D-alanine transaminase: MB84_06925.
Delta1-Piperideine-2-carboxylate => L-Pipecolate. L-Pipecolate + NAD+ <=> Delta1-Piperideine-2-carboxylate + NADH + H+ (R02201, EC 1.5.1.1). Catalysed by 1-piperideine-2-carboxylate/1-pyrroline-2-carboxylate reductase [NAD(P)H]: MB84_04495.
4-Trimethylammoniobutanal => 4-Trimethylammoniobutanoate. 4-Trimethylammoniobutanal + NAD+ + H2O <=> 4-Trimethylammoniobutanoate + NADH + H+ (R03283, EC 1.2.1.3). Catalysed by aldehyde dehydrogenase (NAD+): MB84_11100, MB84_15770, MB84_21890.
